# Taurine and hypotaurine metabolism - Acetobacterium woodii
KEGG pathway awo00430
Organism: Acetobacterium woodii (Prokaryotes > Bacteria > Clostridia > Acetobacterium)
Derived from the reference map by orthology, which does not show that the pathway is active here.
Class: Metabolism > Metabolism of other amino acids

Phosphate acetyltransferase-acetate kinase pathway, acetyl-CoA => acetate (module M00579, complete in this genome)
1. Acetyl-CoA <=> Acetyl phosphate. Acetyl-CoA + Orthophosphate <=> CoA + Acetyl phosphate (R00230, EC 2.3.1.8). Catalysed by putative phosphotransacetylase: pduL1 (Awo_c13200), pduL2 (Awo_c25830).
2. Acetyl phosphate <=> Acetate. ATP + Acetate <=> ADP + Acetyl phosphate (R00315, EC 2.7.2.1). Catalysed by acetate kinase: ackA (Awo_c21260).

Further reactions
  L-Cysteate => Taurine. L-Cysteate <=> Taurine + CO2 (R01682, EC 4.1.1.15). Catalysed by glutamate decarboxylase: gad (Awo_c03370).
  L-Alanine <=> Pyruvate. L-Alanine + NAD+ + H2O <=> Pyruvate + Ammonia + NADH + H+ (R00396, EC 1.4.1.1). Catalysed by alanine dehydrogenase: ald (Awo_c24350).
  3-Sulfino-L-alanine => Hypotaurine. 3-Sulfino-L-alanine <=> Hypotaurine + CO2 (R02466, EC 4.1.1.15). Catalysed by glutamate decarboxylase: gad.

Compounds on the reference map, across all species
Pyruvate; Acetyl-CoA; L-Glutamate; 2-Oxoglutarate; Acetate; L-Alanine; Acetaldehyde; Sulfite; L-Cysteine; Acetyl phosphate; Taurine; L-Cysteate; Hypotaurine; Sulfoacetaldehyde; 3-Sulfino-L-alanine; Cysteamine; Taurocyamine; N-Phosphotaurocyamine; Taurocholate; 2-Hydroxyethanesulfonate; 5-L-Glutamyl-taurine; Aminoacetaldehyde; Sulfoacetate; Sulfoacetyl-CoA

Modules complete in this genome
  Phosphate acetyltransferase-acetate kinase pathway, acetyl-CoA => acetate (M00579)

Related pathways
  Cysteine and methionine metabolism; Cyanoamino acid metabolism; Glutathione metabolism; Pyruvate metabolism; Sulfur metabolism
